Pathway: Lipopolysaccharide biosynthesis - Candidatus Pelagibacter sp. IMCC9063
KEGG pathway pel00540
Organism: Candidatus Pelagibacter sp. IMCC9063 (Prokaryotes > Bacteria > Alphaproteobacteria > Pelagibacter)
Derived from the reference map by orthology, which does not show that the pathway is active here.
Class: Metabolism > Glycan biosynthesis and metabolism

KDO2-lipid A biosynthesis, Raetz pathway, LpxL-LpxM type (module M00060, partly present)
1. UDP-N-acetyl-alpha-D-glucosamine => UDP-3-O-(3-hydroxytetradecanoyl)-N-acetylglucosamine. (3R)-3-Hydroxytetradecanoyl-[acyl-carrier protein] + UDP-N-acetyl-alpha-D-glucosamine <=> Acyl-carrier protein + UDP-3-O-(3-hydroxytetradecanoyl)-N-acetylglucosamine (R04567, EC 2.3.1.129). Catalysed by UDP-N-acetylglucosamine acyltransferase: SAR11G3_01043.
2. UDP-3-O-(3-hydroxytetradecanoyl)-N-acetylglucosamine => UDP-3-O-(3-hydroxytetradecanoyl)-D-glucosamine. UDP-3-O-(3-hydroxytetradecanoyl)-N-acetylglucosamine + H2O <=> UDP-3-O-(3-hydroxytetradecanoyl)-D-glucosamine + Acetate (R04587, EC 3.5.1.108). Catalysed by UDP-3-O-[3-hydroxymyristoyl] N-acetylglucosamine deacetylase: SAR11G3_00766.
3. UDP-3-O-(3-hydroxytetradecanoyl)-D-glucosamine => UDP-2,3-bis(3-hydroxytetradecanoyl)glucosamine. UDP-3-O-(3-hydroxytetradecanoyl)-D-glucosamine + (3R)-3-Hydroxytetradecanoyl-[acyl-carrier protein] <=> UDP-2,3-bis(3-hydroxytetradecanoyl)glucosamine + Acyl-carrier protein (R04550, EC 2.3.1.191). Catalysed by UDP-3-O-[3-hydroxymyristoyl] glucosamine N-acyltransferase: SAR11G3_01041.
4. UDP-2,3-bis(3-hydroxytetradecanoyl)glucosamine => Lipid X. UDP-2,3-bis(3-hydroxytetradecanoyl)glucosamine + H2O <=> UMP + Lipid X (R04549, EC 3.6.1.54). Catalysed by UDP-2,3-diacylglucosamine hydrolase: SAR11G3_01045.
5. UDP-2,3-bis(3-hydroxytetradecanoyl)glucosamine + Lipid X => Lipid A disaccharide. UDP-2,3-bis(3-hydroxytetradecanoyl)glucosamine + Lipid X <=> UDP + Lipid A disaccharide (R04606, EC 2.4.1.182). Catalysed by lipid-A-disaccharide synthase: SAR11G3_01046.
6. Lipid A disaccharide => 2,3,2'3'-Tetrakis(3-hydroxytetradecanoyl)-D-glucosaminyl-1,6-beta-D-glucosamine 1,4'-bisphosphate. ATP + Lipid A disaccharide <=> ADP + 2,3,2'3'-Tetrakis(3-hydroxytetradecanoyl)-D-glucosaminyl-1,6-beta-D-glucosamine 1,4'-bisphosphate (R04657, EC 2.7.1.130). Catalysed by tetraacyldisaccharide 4'-kinase: SAR11G3_00660.
7. 2,3,2'3'-Tetrakis(3-hydroxytetradecanoyl)-D-glucosaminyl-1,6-beta-D-glucosamine 1,4'-bisphosphate => 3-Deoxy-D-manno-octulosonyl-lipid IV(A). 2,3,2'3'-Tetrakis(3-hydroxytetradecanoyl)-D-glucosaminyl-1,6-beta-D-glucosamine 1,4'-bisphosphate + CMP-3-deoxy-D-manno-octulosonate <=> 3-Deoxy-D-manno-octulosonyl-lipid IV(A) + CMP (R04658, EC 2.4.99.12). Catalysed by 3-deoxy-D-manno-octulosonic-acid transferase: SAR11G3_00661.
8. 3-Deoxy-D-manno-octulosonyl-lipid IV(A) => KDO2-lipid IVA. 3-Deoxy-D-manno-octulosonyl-lipid IV(A) + CMP-3-deoxy-D-manno-octulosonate <=> KDO2-lipid IVA + CMP (R05074, EC 2.4.99.13). Catalysed by 3-deoxy-D-manno-octulosonic-acid transferase: SAR11G3_00661.
9. KDO2-lipid IVA => Lauroyl-KDO2-lipid IV(A). Dodecanoyl-[acyl-carrier protein] + KDO2-lipid IVA <=> Lauroyl-KDO2-lipid IV(A) + Acyl-carrier protein (R05146, EC 2.3.1.241). Catalysed by Kdo2-lipid IVA lauroyltransferase/acyltransferase: SAR11G3_00659.
10. Lauroyl-KDO2-lipid IV(A) => KDO2-lipid A. Reaction R05075. No gene is listed for this step.

Further reactions
D-Arabinose 5-phosphate => 3-Deoxy-D-manno-octulosonate 8-phosphate. 3-Deoxy-D-manno-octulosonate 8-phosphate + Orthophosphate <=> Phosphoenolpyruvate + D-Arabinose 5-phosphate + H2O (R03254, EC 2.5.1.55). Catalysed by 2-dehydro-3-deoxyphosphooctonate aldolase (KDO 8-P synthase): SAR11G3_01061.
3-Deoxy-D-manno-octulosonate => CMP-3-deoxy-D-manno-octulosonate. CTP + 3-Deoxy-D-manno-octulosonate <=> Diphosphate + CMP-3-deoxy-D-manno-octulosonate (R03351, EC 2.7.7.38). Catalysed by 3-deoxy-manno-octulosonate cytidylyltransferase (CMP-KDO synthetase): SAR11G3_00534, SAR11G3_00084.
Octadecanoyl-[acyl-carrier protein] + H. pylori KDO2-lipid IVA <=> Stearoyl-KDO2-lipid IVA + Acyl-carrier protein (R12193, EC 2.3.1.-). Catalysed by Kdo2-lipid IVA lauroyltransferase/acyltransferase: SAR11G3_00659.
D-Arabinose 5-phosphate <=> D-Ribulose 5-phosphate (R01530, EC 5.3.1.13). Catalysed by arabinose-5-phosphate isomerase: SAR11G3_00598.
3-Deoxy-D-manno-octulosonyl-lipid IV(A) + CMP-3-deoxy-D-manno-octulosonate <=> Di[3-deoxy-D-manno-octulosonyl]-lipid IV(A) + CMP (R06285, EC 2.4.99.13). Catalysed by 3-deoxy-D-manno-octulosonic-acid transferase: SAR11G3_00661.

Other genes on the map
SAR11G3_00283: glycosyltransferase family 9 (heptosyltransferase) [K02843; EC 2.4.99.24]
SAR11G3_00040: O-Antigen Polymerase [K02847; EC 2.4.99.26]
